Sulfur metabolism in Xenorhabdus nematophila AN6 1
Subsystem of EMBL GEMs Xenorhabdus nematophila AN6 1, a genome-scale metabolic model of Xenorhabdus nematophila AN6 1. It holds 4 reactions and 3 genes.
The model file names no subsystems; reactions are grouped by the subsystem or pathway that their identifiers have in BiGG, VMH, KEGG or MetaCyc, so a group may be only a fragment of its pathway.

- Reduced FMN + O2 + Taurine => Aminoacetaldehyde + FMN + H+ + H2O + Sulfite in the cytosol. FMNH2 dependent monooxygenase, no gene assigned.
- Aminoacetaldehyde + H2O + NAD+ => Glycine + 2 H+ + NADH in the cytosol. Aminoacetaldehyde oxidation, encoded by WP_010848713.1.
- 5 H+ + 3 NADPH + Sulfite => 3 H2O + Hydrogen sulfide + 3 NADP+ in the cytosol. Sulfite reductase (NADPH2) (EC 1.8.1.2), encoded by WP_010845619.1 and WP_013185336.1.
- 2 Reduced glutathione + Thiosulfate <=> Oxidized glutathione + Hydrogen sulfide + Sulfite in the cytosol. Thiosulfate Reductase (EC 2.8.1.3), no gene assigned.